# Phenylalanine metabolism - Planococcus halotolerans
KEGG pathway play00360
Organism: Planococcus halotolerans (Prokaryotes > Bacteria > Bacilli > Planococcus)
Projected from a reference pathway through KEGG orthologs, so not all of it need apply to this organism.
Class: Metabolism > Amino acid metabolism

[Reactions]
2-Hydroxy-2,4-pentadienoate => 4-Hydroxy-2-oxopentanoate. 2-Hydroxy-2,4-pentadienoate + H2O <=> 4-Hydroxy-2-oxopentanoate (R02601, EC 4.2.1.80). Catalysed by 2-keto-4-pentenoate hydratase: DNR44_017520.
2-(1,2-Epoxy-1,2-dihydrophenyl)acetyl-CoA <=> 2-Oxepin-2(3H)-ylideneacetyl-CoA (R09837, EC 5.3.3.18). Catalysed by 2-(1,2-epoxy-1,2-dihydrophenyl)acetyl-CoA isomerase: DNR44_015410.
3-Oxo-5,6-dehydrosuberyl-CoA => 5-Carboxy-2-pentenoyl-CoA. 3-Oxo-5,6-dehydrosuberyl-CoA + CoA <=> 5-Carboxy-2-pentenoyl-CoA + Acetyl-CoA (R09839, EC 2.3.1.223). Catalysed by 2-(1,2-epoxy-1,2-dihydrophenyl)acetyl-CoA isomerase: DNR44_015410.
(3S)-3-Hydroxyadipyl-CoA => 3-Oxoadipyl-CoA. (3S)-3-Hydroxyadipyl-CoA + NAD+ <=> 3-Oxoadipyl-CoA + NADH + H+ (R06941, EC 1.1.1.157, 1.1.1.35). Catalysed by 3-hydroxyacyl-CoA dehydrogenase: DNR44_016460; 3-hydroxybutyryl-CoA dehydrogenase: DNR44_007550, DNR44_016460.
Phenylpyruvate <=> L-Phenylalanine. L-Phenylalanine + 2-Oxoglutarate <=> Phenylpyruvate + L-Glutamate (R00694, EC 2.6.1.1, 2.6.1.9). Catalysed by aspartate aminotransferase: DNR44_011240; histidinol-phosphate aminotransferase: DNR44_002090.
D-Phenylalanine <=> Phenylpyruvate. D-Phenylalanine + 2-Oxoglutarate <=> Phenylpyruvate + D-Glutamate (R01582, EC 2.6.1.21). Catalysed by D-alanine transaminase: dat (DNR44_014395).
2-Phenylacetamide => Phenylacetic acid. 2-Phenylacetamide + H2O <=> Phenylacetic acid + Ammonia (R02540, EC 3.5.1.4). Catalysed by amidase: DNR44_005355, DNR44_006510, DNR44_008380, DNR44_015920, DNR44_017225.
Phenylethyl alcohol <=> Phenylacetaldehyde. Phenylethyl alcohol + NAD+ <=> Phenylacetaldehyde + NADH + H+ (R02611, EC 1.1.1.90). Catalysed by aryl-alcohol dehydrogenase: DNR44_004900.

[Compounds on the reference map, across all species]
Pyruvate; Acetyl-CoA; Succinate; L-Phenylalanine; L-Tyrosine; Acetaldehyde; Succinyl-CoA; Fumarate; Phenylpyruvate; trans-Cinnamate; Benzoyl-CoA; Phenylacetyl-CoA; 2-Hydroxy-2,4-pentadienoate; Phenylacetaldehyde; 4-Hydroxyphenylacetate; 3-(2-Hydroxyphenyl)propanoate; trans-2-Hydroxycinnamate; alpha-Oxo-benzeneacetic acid; 3-Oxoadipyl-CoA; D-Phenylalanine; 2-Phenylacetamide; 2-Hydroxy-3-phenylpropenoate; N-Acetyl-L-phenylalanine; 4-Hydroxy-2-oxopentanoate; 3-(2,3-Dihydroxyphenyl)propanoate; Phenylacetylglutamine; 2-Hydroxy-6-oxonona-2,4-diene-1,9-dioate; Phenethylamine; 3-Hydroxyphenylacetate; Phenylacetylglycine; Phenyllactate; Phenylpropanoate; 2-Hydroxyphenylacetate; Phenylethyl alcohol; 2,6-Dihydroxyphenylacetate; Phenylacetic acid; 3-(3-Hydroxyphenyl)propanoic acid; cis-3-(Carboxy-ethyl)-3,5-cyclo-hexadiene-1,2-diol; trans-3-Hydroxycinnamate; cis-3-(3-Carboxyethenyl)-3,5-cyclohexadiene-1,2-diol; trans-2,3-Dihydroxycinnamate; 2-Hydroxy-6-ketononatrienedioate; 5-Carboxy-2-pentenoyl-CoA; (3S)-3-Hydroxyadipyl-CoA; Phenylglyoxylyl-CoA; 3-Oxo-5,6-dehydrosuberyl-CoA; 3-Oxo-5,6-dehydrosuberyl-CoA semialdehyde; 2-Oxepin-2(3H)-ylideneacetyl-CoA; 2-(1,2-Epoxy-1,2-dihydrophenyl)acetyl-CoA; Polyporic acid; Ascocorynin

[Related pathways]
Glycolysis / Gluconeogenesis; Citrate cycle (TCA cycle); Tyrosine metabolism; Benzoate degradation; Phenylalanine, tyrosine and tryptophan biosynthesis; Styrene degradation
